Fatty acid beta-oxidation in Nannizzia gypsea CBS 118893

Class: Lipid metabolism. Proteins placed by automatic annotation (unreviewed entries).

Member: enoyl-CoA hydratase 2 (EC 4.2.1.119); (3R)-hydroxyacyl-CoA dehydrogenase (EC 1.1.1.n12). Genes: MGYG_08277 (E4V683)
  a (3R)-3-hydroxyacyl-CoA = a (2E)-enoyl-CoA + H2O [RHEA:26526]
  a (3R)-3-hydroxyacyl-CoA + NAD(+) = a 3-oxoacyl-CoA + NADH + H(+) [RHEA:32711]
Other members. Genes: MGYG_06560 (E4UZN3)
